# Coenzyme metabolism > tetrapyrrol biosynthesis > 5-aminolevulinic acid formation > glutamyl-tRNA reductase regulation > regulatory factor (GluTRBP)

Organism: Solanum tuberosum
Source: MapMan bin assignment (PLAZA 5.0)

Genes assigned to this bin (1):
- LOC102578175 (glutamyl-tRNA reductase-binding protein, chloroplastic)

Identifier: 7.12.1.3.2
Parent bin: Coenzyme metabolism > tetrapyrrol biosynthesis > 5-aminolevulinic acid formation > glutamyl-tRNA reductase regulation
